Tetrahydrofolate biosynthesis in Shewanella algae

Class: Cofactor biosynthesis. Proteins placed by automatic annotation (unreviewed entries).

Sub-pathway: 2-amino-4-hydroxy-6-hydroxymethyl-7,8-dihydropteridine diphosphate from 7,8-dihydroneopterin triphosphate
Step 3 of 4: dihydroneopterin aldolase (EC 4.1.2.25); 7,8-dihydroneopterin epimerase (EC 5.1.99.8). Genes: folB (NCTC10738_02854, A0A380AIF5)
  7,8-dihydroneopterin = 6-hydroxymethyl-7,8-dihydropterin + glycolaldehyde [RHEA:10540]
  7,8-dihydroneopterin = 7,8-dihydromonapterin [RHEA:45328]

Sub-pathway: 7,8-dihydrofolate from 2-amino-4-hydroxy-6-hydroxymethyl-7,8-dihydropteridine diphosphate and 4-aminobenzoate
Step 1 of 2: dihydropteroate synthase (EC 2.5.1.15). Genes: folP (NCTC10738_00455, A0A379YSC3)
  (7,8-dihydropterin-6-yl)methyl diphosphate + 4-aminobenzoate = 7,8-dihydropteroate + diphosphate [RHEA:19949]
Step 2 of 2: tetrahydrofolate synthase (EC 6.3.2.17); dihydrofolate synthase (EC 6.3.2.12). Genes: folC (NCTC10738_04304, A0A380C0X2)
  (6S)-5,6,7,8-tetrahydrofolyl-(gamma-L-Glu)(n) + L-glutamate + ATP = (6S)-5,6,7,8-tetrahydrofolyl-(gamma-L-Glu)(n+1) + ADP + phosphate + H(+) [RHEA:10580]
  7,8-dihydropteroate + L-glutamate + ATP = 7,8-dihydrofolate + ADP + phosphate + H(+) [RHEA:23584]
  10-formyltetrahydrofolyl-(gamma-L-Glu)(n) + L-glutamate + ATP = 10-formyltetrahydrofolyl-(gamma-L-Glu)(n+1) + ADP + phosphate + H(+) [RHEA:51904]
  (6R)-5,10-methylenetetrahydrofolyl-(gamma-L-Glu)(n) + L-glutamate + ATP = (6R)-5,10-methylenetetrahydrofolyl-(gamma-L-Glu)(n+1) + ADP + phosphate + H(+) [RHEA:51912]

Sub-pathway: 5,6,7,8-tetrahydrofolate from 7,8-dihydrofolate
Step 1 of 1: dihydrofolate reductase (EC 1.5.1.3). Genes: dhfrIII (NCTC10738_02689, A0A380AF26)
  (6S)-5,6,7,8-tetrahydrofolate + NADP(+) = 7,8-dihydrofolate + NADPH + H(+) [RHEA:15009]

Not placed at a step:
Other members. Genes: folK_1 (NCTC10738_00622, A0A379YYF2), folK_2 (NCTC10738_02855, A0A380AJC6)
